L-methionine biosynthesis via de novo pathway in Streptococcus mutans UA159

Class: Amino-acid biosynthesis. Proteins placed by automatic annotation (unreviewed entries).

Sub-pathway: L-homoserine from L-aspartate
Step 1 of 3: aspartate kinase (EC 2.7.2.4). Genes: akh (SMU_1748, Q8DSM8)
  L-aspartate + ATP = 4-phospho-L-aspartate + ADP [RHEA:23776]
Step 3 of 3: homoserine dehydrogenase (EC 1.1.1.3). Genes: SMU_965 (Q8DUG5)
  L-homoserine + NADP(+) = L-aspartate 4-semialdehyde + NADPH + H(+) [RHEA:15761]
